Organism: Aegilops tauschii
Source: MapMan bin assignment (PLAZA 5.0)

Genes assigned to this bin (1):
- AET2Gv20892400

MapMan bin: Cell cycle organisation > DNA replication > elongation > DNA-tracking platform > PCNA sliding clamp loader complex > component RFC2
Identifier: 13.2.3.4.2.2
Parent bin: Cell cycle organisation > DNA replication > elongation > DNA-tracking platform > PCNA sliding clamp loader complex
